A KEGG organism pathway
Organism: Bradyrhizobium diazoefficiens USDA 110 (Prokaryotes > Bacteria > Alphaproteobacteria > Bradyrhizobium)
Projected from a reference pathway through KEGG orthologs, so not all of it need apply to this organism.

Genes:
- mfd (bll4601): transcription-repair coupling factor [K03723; EC 5.6.2.4]
- bll4667: ORF_ID:bll4667; probable transcription-repair coupling factor [K03723; EC 5.6.2.4]
- uvrA (blr4702): ABC excinuclease subunit A [K03701]
- uvrA (blr8051): ORF_ID:blr8051; putative excinuclease ABC subunit A [K03701]
- uvrB (blr7431): excinuclease ABC subunit B [K03702]
- uvrC (blr7470): excinuclease ABC chain C [K03703]
- blr6561: DNA helicase II [K03657; EC 5.6.2.4]
- uvrD (blr5493): ATP-dependent DNA helicase [K03657; EC 5.6.2.4]
- polA (blr8131): DNA polymerase I [K02335; EC 2.7.7.7]
- ligA (bll6591): DNA ligase [K01972; EC 6.5.1.2]

This pathway is Nucleotide excision repair - Bradyrhizobium diazoefficiens USDA 110.
KEGG pathway bja03420
Class: Genetic Information Processing > Replication and repair

Nucleotide excision repair (NER) is a mechanism to recognize and repair bulky DNA damage caused by compounds, environmental carcinogens, and exposure to UV-light. In humans hereditary defects in the NER pathway are linked to at least three diseases: xeroderma pigmentosum (XP), Cockayne syndrome (CS), and trichothiodystrophy (TTD). The repair of damaged DNA involves at least 30 polypeptides within two different sub-pathways of NER known as transcription-coupled repair (TCR-NER) and global genome repair (GGR-NER). TCR refers to the expedited repair of lesions located in the actively transcribed strand of genes by RNA polymerase II (RNAP II). In GGR-NER the first step of damage recognition involves XPC-hHR23B complex together with XPE complex (in prokaryotes, uvrAB complex). The following steps of GGR-NER and TCR-NER are similar.
